Carbohydrate-active enzymes of one genome, by CAZy family (locus or protein name [GenBank protein]).
Glycoside Hydrolases (GH) in 64 proteins; GlycosylTransferases (GT) in 80 proteins; Polysaccharide Lyases (PL) in 4 proteins; Carbohydrate Esterases (CE) in 4 proteins; Auxiliary Activitys (AA) in 1 proteins; Carbohydrate-Binding Modules (CBM) in 40 proteins

GH1 (3): VZL07_22635 [XSE93220.1]; VZL07_08160 [XSE97878.1]; VZL07_09345 [XSE98105.1]
GH3 (1): VZL07_09725 (NagZ) [XSF00175.1]
GH5 (2): VZL07_03725 [XSE97030.1]; VZL07_35940 [XSE95725.1]
GH13 (5): VZL07_34010 (TreS) [XSE95355.1]; VZL07_21735 (TreY) [XSE93044.1]; VZL07_29250 [XSE94456.1]; VZL07_34080 [XSE95369.1]; VZL07_34015 [XSE95356.1]
GH13+CBM20 (1): VZL07_03415 [XSE96974.1]
GH15 (4): VZL07_13870 [XSE98974.1]; VZL07_22860 [XSE93263.1]; VZL07_14600 [XSE99119.1]; VZL07_12535 [XSE98720.1]
GH16 (2): VZL07_23160 [XSE93318.1]; VZL07_09320 [XSE98100.1]
GH16+CBM61 (1): VZL07_00610 [XSE96434.1]
GH18 (1): VZL07_26175 [XSE93876.1]
GH19 (1): VZL07_01230 [XSE96552.1]
GH23 (10): VZL07_08475 [XSE97939.1]; VZL07_14895 [XSE99178.1]; VZL07_32645 [XSE95110.1]; VZL07_35725 [XSE95683.1]; VZL07_38675 [XSE96248.1]; VZL07_15335 [XSE99265.1]; VZL07_31855 (fragment) [XSE94954.1]; VZL07_32370 [XSE95056.1]; VZL07_30410 [XSE94677.1]; VZL07_32455 [XSE95073.1]
GH23+CBM50+CBM50+CBM50 (1): VZL07_04840 [XSE97246.1]
GH43 (2): VZL07_02835 [XSE96863.1]; VZL07_22615 [XSE93216.1]
GH44 (1): VZL07_14065 (EpsB) [XSE99013.1]
GH57 (1): VZL07_29970 [XSE94595.1]
GH77 (2): VZL07_08930 [XSE98024.1]; VZL07_16870 [XSE99555.1]
GH102 (1): VZL07_13375 [XSE98881.1]
GH123 (1): VZL07_28010 [XSE94227.1]
GH128 (1): VZL07_36915 [XSE95912.1]
GH140 (1): VZL07_07505 [XSE97757.1]
GH158 (1): VZL07_09705 [XSE98175.1]
GH171 (1): VZL07_36385 [XSE95809.1]
GH186 (1): VZL07_26665 [XSE93973.1]
GH191 (1): VZL07_07750 [XSE97804.1]
GHnc (2): VZL07_13450 [XSE98896.1]; VZL07_07305 [XSE97719.1]
GT1 (4): VZL07_29225 [XSE94452.1]; VZL07_15855 [XSE99365.1]; VZL07_29215 (fragment) [XSE94450.1]; VZL07_21120 [XSE92928.1]
GT2 (18): VZL07_32900 [XSE95159.1]; VZL07_05090 [XSE97293.1]; VZL07_19420 [XSF00043.1]; VZL07_03380 [XSE96967.1]; VZL07_25200 [XSE93690.1]; VZL07_26655 (MdoH) [XSE93971.1]; VZL07_03215 [XSE96935.1]; VZL07_29230 [XSE94453.1]; VZL07_00105 [XSE96337.1]; VZL07_21210 [XSE92946.1]; VZL07_19485 [XSF00056.1]; VZL07_13950 (EpsU) [XSE98990.1]; VZL07_32995 [XSE95177.1]; VZL07_14055 (EpsD) [XSE99011.1]; VZL07_26535 [XSE93947.1]; VZL07_10585 [XSE98341.1]; VZL07_24200 [XSE93505.1]; VZL07_19480 [XSF00055.1]
GT2+GT2+GT4 (1): VZL07_38640 [XSE96243.1]
GT4 (31): VZL07_19460 [XSF00051.1]; VZL07_03200 [XSF00136.1]; VZL07_30140 (ExoK) [XSE94629.1]; VZL07_14045 (EpsE) [XSE99009.1]; VZL07_22300 [XSE93153.1]; VZL07_00070 (fragment) [XSE96330.1]; VZL07_08185 [XSE97883.1]; VZL07_07180 (BshA) [XSE97694.1]; VZL07_19430 [XSF00045.1]; VZL07_38610 [XSE96237.1]; VZL07_19435 [XSF00046.1]; VZL07_29960 [XSE94593.1]; VZL07_12995 [XSE98809.1]; VZL07_22645 (fragment) [XSE93222.1]; VZL07_19465 [XSF00052.1]; VZL07_29630 [XSE94530.1]; VZL07_19450 [XSF00049.1]; VZL07_31465 (ExoO) [XSE94876.1]; VZL07_12755 [XSE98763.1]; VZL07_26555 [XSE93951.1]; VZL07_19445 [XSF00048.1]; VZL07_22305 [XSE93154.1]; VZL07_19455 [XSF00050.1]; VZL07_18195 [XSE99808.1]; VZL07_19510 (fragment) [XSF00061.1]; VZL07_29625 [XSE94529.1]; VZL07_12750 [XSE98762.1]; VZL07_31470 (ExoP) [XSE94877.1]; VZL07_25375 [XSE93721.1]; VZL07_14030 (EpsH) [XSE99006.1]; VZL07_00075 [XSE96331.1]
GT4+GT2 (2): VZL07_38620 [XSE96239.1]; VZL07_38630 [XSE96241.1]
GT4+GT4 (1): VZL07_03205 [XSE96933.1]
GT5 (1): VZL07_20550 (GlgA) [XSE92816.1]
GT9 (1): VZL07_00045 [XSE96325.1]
GT19 (1): VZL07_00100 (LpxB) [XSE96336.1]
GT20 (1): VZL07_20290 [XSE92767.1]
GT21 (1): VZL07_00475 [XSE96409.1]
GT26 (1): VZL07_14070 (EpsA) [XSE99014.1]
GT28 (1): VZL07_04415 (MurG) [XSE97163.1]
GT30 (1): VZL07_00080 [XSE96332.1]
GT35 (1): VZL07_05540 [XSE97378.1]
GT51 (5): VZL07_05980 [XSE97464.1]; VZL07_26825 (PbpC) [XSE94004.1]; VZL07_03005 (MtgA) [XSE96896.1]; VZL07_37755 [XSE96073.1]; VZL07_02495 [XSE96796.1]
GT87 (1): VZL07_15745 [XSE99344.1]
GT119 (2): VZL07_04420 (FtsW) [XSE97164.1]; VZL07_28060 (RodA) [XSF00266.1]
GT121 (1): VZL07_30135 (ExoJ) [XSE94628.1]
GTnc (2): VZL07_03395 [XSE96970.1]; VZL07_24145 [XSE93500.1]
PL9 (1): VZL07_07415 [XSE97739.1]
PL12 (1): VZL07_28285 [XSE94277.1]
PLnc (2): VZL07_00885 [XSE96488.1]; VZL07_03615 [XSE97009.1]
CE1 (1): VZL07_14485 [XSE99096.1]
CE2 (1): VZL07_25760 [XSE93794.1]
CE11 (1): VZL07_01445 (LpxC) [XSE96594.1]
CEnc+CBM8 (1): VZL07_21510 [XSE93006.1]
AA10+CBM73 (1): VZL07_29695 [XSE94543.1]
CBM4+GH6 (1): VZL07_00705 [XSE96453.1]
CBM8+GH18 (2): VZL07_22215 [XSE93136.1]; VZL07_20400 [XSE92789.1]
CBM9 (1): VZL07_27940 [XSE94213.1]
CBM12+GH18 (2): VZL07_02715 [XSE96839.1]; VZL07_29665 [XSE94537.1]
CBM13 (2): VZL07_03735 [XSE97032.1]; VZL07_07635 [XSE97782.1]
CBM13+GH19 (1): VZL07_38305 [XSE96176.1]
CBM21+CBM21 (1): VZL07_06685 [XSE97599.1]
CBM32 (3): VZL07_02880 [XSE96872.1]; VZL07_16940 [XSE99569.1]; VZL07_29415 [XSE94489.1]
CBM32+CBM32+CBM32 (1): VZL07_01095 [XSE96527.1]
CBM32+CBM32+GH3+CBM32 (1): VZL07_12120 [XSF00190.1]
CBM47 (1): VZL07_30895 [XSE94771.1]
CBM48+GH13 (7): VZL07_32845 [XSE95148.1]; VZL07_03425 [XSE96976.1]; VZL07_16935 (TreZ) [XSE99568.1]; VZL07_16560 (GlgX) [XSE99494.1]; VZL07_34000 (GlgB) [XSE95353.1]; VZL07_03345 [XSE96960.1]; VZL07_21740 (GlgX) [XSE93045.1]
CBM50 (6): VZL07_17080 [XSE99596.1]; VZL07_26260 [XSE93893.1]; VZL07_37845 [XSE96090.1]; VZL07_36700 [XSE95870.1]; VZL07_16510 [XSE99485.1]; VZL07_30000 [XSE94601.1]
CBM50+CBM50+CBM50+GH19 (1): VZL07_13790 [XSE98958.1]
CBM50+GH23 (1): VZL07_26390 [XSE93918.1]
CBM56 (1): VZL07_34135 [XSE95380.1]
CBM63 (1): VZL07_33425 [XSE95254.1]
CBMnc (1): VZL07_09090 [XSE98055.1]
CBMnc+CBMnc+CBMnc (1): VZL07_00495 [XSE96413.1]

The entry described above is Pseudomyxococcus flavus Y35.